Pathway: Integrated stress response (ISR) signaling pathway - Terriglobus albidus
KEGG pathway talb04156
Organism: Terriglobus albidus (Prokaryotes > Bacteria > Acidobacteriota > Terriglobus)
Derived from the reference map by orthology, which does not show that the pathway is active here.
Class: Cellular Processes > Cell growth and death

Genes:
* htpG (FTW19_23535): molecular chaperone HtpG [K04079]
* FTW19_03970: tRNA-Met [K14230]
* FTW19_18570: tRNA-Met [K14230]
* FTW19_18970: tRNA-Met [K14230]
* hscA (FTW19_00080): Fe-S protein assembly chaperone HscA [K04043]
* dnaK (FTW19_24610): molecular chaperone DnaK [K04043]
* groL (FTW19_18045): chaperonin GroEL [K04077; EC 5.6.1.7]
